One subsystem of Pseudomonas_syringae_pv._aesculi_str._2250_SEED_model (yw595/SEED), a genome-scale metabolic model of Pseudomonas amygdali pv. aesculi str. 2250: 8 reactions and 8 genes.
The model file names no subsystems; reactions are grouped by the subsystem or pathway that their identifiers have in BiGG, VMH, KEGG or MetaCyc, so a group may be only a fragment of its pathway.

1. Maltose alpha-D-glucosylmutase, EC 5.4.99.16
   Maltose ⇌ TRHL  (cytosol)
   Genes: peg.2580

2. CTP:D-glucose-1-phosphate cytidylyltransferase, EC 2.7.7.33
   CTP + Glucose-1-phosphate ⇌ PPi + CDP-glucose  (cytosol)
   Genes: peg.2540

3. Amylomaltase (maltotriose), EC 2.4.1.25, 2.4.1.8, 3.2.1.20
   Maltose + Amylotriose ⇌ D-Glucose + Maltotetraose  (cytosol)
   Genes: peg.59

4. Amylomaltase (maltotetraose), EC 2.4.1.25, 2.4.1.8, 3.2.1.20
   Maltose + Maltotetraose ⇌ D-Glucose + Maltopentaose  (cytosol)
   Genes: peg.59

5. Amylomaltase (maltopentaose), EC 2.4.1.25, 2.4.1.8, 3.2.1.20
   Maltose + Maltopentaose ⇌ D-Glucose + Maltohexaose  (cytosol)
   Genes: peg.59

6. 1,4-beta-D-Glucan glucohydrolase, EC 3.2.1.74
   H2O + CELB ⇌ 2 D-Glucose  (cytosol)
   Genes: (peg.2779 and peg.2780) or (peg.15)

7. Sucrose 6-phosphate fructohydrolase, EC 3.2.1.26
   H2O + 6-Phosphosucrose ⇌ D-glucose-6-phosphate + D-Fructose  (cytosol)
   Genes: peg.2433

8. beta-D-Glucoside glucohydrolase, EC 3.2.1.21
   H2O + CELB ⇌ 2 beta-D-Glucose  (cytosol)
   Genes: (peg.2779 and peg.2780) or (peg.15 and peg.2112)

Genes: peg.59, peg.2580, peg.2540, peg.2433, peg.2779, peg.2780, peg.15, peg.2112

Subsystem: Starch and sucrose metabolism